A KEGG organism pathway
Organism: Monodelphis domestica (gray short-tailed opossum) (Eukaryotes > Animals > Mammals > Didelphimorphia)
Genes are placed on KEGG's reference pathway by orthology. The organism may not use every step.

Interactions and regulation (reference wiring, genes placed by orthology):
* Key: -> activation, -| inhibition, => induced expression, =| repressed expression, --- binding, -+- dissociation, ..> indirect effect, -/- lost interaction, ... state change.
* IL1B -> IL1R1/IL1RAP
* IL1R1/IL1RAP -> MAPK12 group (MAPK12, MAPK11, MAPK14, MAPK13); MTOR (indirect effect)
* MTOR => IRF4/100619304 [IRF4]; RORC; RORA (indirect effect)
* MAPK12 group => IRF4/100619304 [IRF4]; RORC; RORA (indirect effect)
* TGFB1 -> TGFBR1/TGFBR2
* TGFBR1/TGFBR2 -> SMAD2/SMAD3/SMAD4
* SMAD2/SMAD3/SMAD4 => RORC; RORA; IL23R/IL12RB1
* IL6 -> the complex of JAK1/JAK2 + IL6R/IL6ST
* IL21R/IL2RG -> STAT3
* STAT3 => RORC; RORA; HIF1A; IL23R/IL12RB1; IL17A; IL17F; IL22
* IL6R/IL6ST -> STAT3
* IL23R/IL12RB1 -> STAT3
* CD4 --- LCK
* LCK -> ZAP70
* ZAP70 -> LAT
* LAT -> PLCG1
* LAT -> MAPK3/MAPK1; MAPK12 group; MAPK9/MAPK10 (indirect effect)
* PLCG1 -> D-myo-Inositol 1,4,5-trisphosphate; Diacylglycerol
* Diacylglycerol -> PRKCQ
* MAPK12 group -> JUN (phosphorylation)
* MAPK3/MAPK1 -> FOS (phosphorylation)
* MAPK9/MAPK10 -> JUN (phosphorylation)
* Calcium cation -> PPP3CB group (PPP3CB, PPP3CA, PPP3CC, PPP3R1)
* PPP3CB group -> NFATC2 group (NFATC2, NFATC3, NFATC1, NFATC4, NFAT5) (dephosphorylation)
* NFATC2 group => IL17A; IL17F; IL22
* the complex of HSP90AB1/HSP90AA1 + AHR/100011653 [AHR]/103093117 [AHR] -> IL17A; IL17F; IL22 (indirect effect)
* the complex of RORC + RORA => IL17A; IL17F; IL22
* the complex of TRB/100617727 [TRBV] + CD3E + CD3G + CD3D + CD247 --- ZAP70
* CHUK/IKBKB/IKBKG phosphorylates NFKBIB/NFKBIA/NFKBIE
* IL4R/IL2RG -> STAT6
* STAT6 => GATA3
* GATA3 =| RORC
* IL27/EBI3 -> the complex of IL27RA + JAK1/JAK2 + TYK2
* IL27RA -> STAT1
* STAT1 => TBX21/103091998 [TBX21]
* IFNGR1/IFNGR2 -> STAT1
* TBX21/103091998 [TBX21] -| RUNX1
* RUNX1 => RORC
* SMAD2/SMAD3/SMAD4 => FOXP3
* IL2 -> the complex of JAK1/JAK3 + IL2RA/IL2RB/IL2RG
* Retinoate -> the complex of RARA + RXRA/RXRB/RXRG (indirect effect)
* the complex of RARA + RXRA/RXRB/RXRG => FOXP3
* IL2RA/IL2RB/IL2RG -> STAT5A/STAT5B
* STAT5A/STAT5B => FOXP3
* FOXP3 --- RUNX1
* FOXP3 -| RORC
* RORC => IL17A; IL17F; IL22

Genes:
* PLCG1 (100032696): phospholipase [K01116; EC 3.1.4.11]
* NFKB1 (100014446): nuclear factor kappa [K02580]
* NFKBIB (100013691): NFKB inhibitor beta [K02581]
* HSP90AB1 (100013102): heat shock protein 90 alpha family class [K04079]
* HSP90AA1 (100017761): heat shock protein 90 alpha family class [K04079]
* PPP3CB (100011077): protein phosphatase 3 catalytic subunit beta [K04348; EC 3.1.3.16]
* PPP3CA (100014900): protein phosphatase 3 catalytic subunit alpha [K04348; EC 3.1.3.16]
* PPP3CC (100033104): protein phosphatase 3 catalytic subunit gamma [K04348; EC 3.1.3.16]
* MAPK3 (100012916): mitogen-activated protein kinase 3 [K04371; EC 2.7.11.24]
* MAPK1 (100028096): mitogen-activated protein kinase 1 [K04371; EC 2.7.11.24]
* FOS (100018285): Fos proto-oncogene, AP-1 transcription factor subunit [K04379]
* IL1R1 (100017751): interleukin 1 receptor type 1 [K04386]
* TGFBR2 (100031897): transforming growth factor beta receptor 2 [K04388; EC 2.7.11.30]
* MAPK9 (100028089): mitogen-activated protein kinase 9 [K04440; EC 2.7.11.24]
* MAPK10 (100618895): mitogen-activated protein kinase 10 [K04440; EC 2.7.11.24]
* MAPK12 (100010279): mitogen-activated protein kinase 12 [K04441; EC 2.7.11.24]
* MAPK11 (100010891): mitogen-activated protein kinase 11 [K04441; EC 2.7.11.24]
* MAPK14 (100026324): mitogen-activated protein kinase 14 [K04441; EC 2.7.11.24]
* MAPK13 (100028821): mitogen-activated protein kinase 13 [K04441; EC 2.7.11.24]
* NFATC3 (100021991): nuclear factor of activated T-cells 3 [K04446, K17333]
* NFATC1 (100023153): nuclear factor of activated T-cells 1 [K04446]
* NFATC4 (100025432): nuclear factor of activated T-cells 4 [K04446]
* NFAT5 (100028106): nuclear factor of activated T-cells 5, tonicity-responsive [K04446]
* JAK2 (100017930): Janus kinase 2 [K04447; EC 2.7.10.2]
* JUN (100018774): Jun proto-oncogene, AP-1 transcription factor subunit [K04448]
* CHUK (100027952): conserved helix-loop-helix ubiquitous kinase [K04467; EC 2.7.11.10]
* SMAD2 (100014493): SMAD family member 2 [K04500]
* SMAD3 (100018703): SMAD family member 3 [K04500, K23605]
* SMAD4 (100010143): SMAD family member 4 [K04501]
* IL1B (100026024): interleukin 1 beta [K04519]
* TGFBR1 (100011507): transforming growth factor beta receptor 1 [K04674; EC 2.7.11.30]
* STAT3 (100011382): signal transducer and activator of transcription 3 [K04692]
* IL1RAP (100016835): interleukin 1 receptor accessory protein [K04723]
* NFKBIA (100011769): NFKB inhibitor alpha [K04734]
* RELA (100030053): RELA proto-oncogene, NF-kB subunit [K04735]
* IL6R (100020561): interleukin 6 receptor [K05055]
* IL6ST (100017284): interleukin 6 signal transducer [K05060]
* IL12RB1 (103105099): interleukin 12 receptor subunit beta 1 [K05063]
* IL23R (100619782): interleukin 23 receptor [K05065]
* IL2RA (103093188): interleukin 2 receptor subunit alpha [K05068]
* IL2RB (100025393): interleukin 2 receptor subunit beta [K05069]
* IL2RG (100619507): interleukin 2 receptor subunit gamma [K05070]
* IL4R (103092514): interleukin 4 receptor [K05071]
* IL21R (100016040): interleukin 21 receptor [K05075]
* IFNGR1 (100031565): interferon gamma receptor 1 [K05132]
* IFNGR2 (103106298): interferon gamma receptor 2 [K05133]
* IL6 (103104339): interleukin 6 [K05405]
* IL2 (100619184): interleukin 2 [K05429]
* IL22 (103106456): interleukin 22 [K05445]
* IL17A (100016267): interleukin 17A [K05489]
* IL17F (100016305): interleukin 17F [K05494]
* LCK (100025680): LCK proto-oncogene, Src family tyrosine kinase [K05856; EC 2.7.10.2]
* NFKBIE (100013226): NFKB inhibitor epsilon [K05872]
* PPP3R1 (100033302): protein phosphatase 3 regulatory subunit B, alpha [K06268]
* CD3D (100031472): CD3d molecule [K06450]
* CD3E (100031478): CD3e molecule [K06451]
* CD3G (100031464): CD3g molecule [K06452]
* CD247 (100017987): CD247 molecule [K06453]
* CD4 (100016045): CD4 molecule [K06454]
* 100024589: rano class II histocompatibility antigen, A beta chain-like [K06752]
* 100025909: H-2 class II histocompatibility antigen, E-S beta chain-like [K06752]
* 100025932: RLA class II histocompatibility antigen, DP alpha-1 chain-like [K06752]
* 100025990: mamu class II histocompatibility antigen, DR alpha chain-like [K06752]
* 100026007: H-2 class II histocompatibility antigen, A-R alpha chain-like [K06752]
* 100026088: DLA class II histocompatibility antigen, DR-1 beta chain-like [K06752]
* 100026112: H-2 class II histocompatibility antigen, A-U alpha chain-like [K06752]
* 100026254: H-2 class II histocompatibility antigen, A-R alpha chain-like [K06752]
* 100026367: H-2 class II histocompatibility antigen, A-R alpha chain-like [K06752]
* 100026558: H-2 class II histocompatibility antigen, A-R alpha chain-like [K06752]
* 100026858: HLA class II histocompatibility antigen, DM beta chain [K06752]
* 100026891: HLA class II histocompatibility antigen, DM alpha chain [K06752]
* 107651119: boLa class II histocompatibility antigen, DQB*0101 beta chain-like [K06752]
* MODO-DAB1 (554228): MHC class II beta chain [K06752]
* MTOR (100619675): mechanistic target of rapamycin [K07203; EC 2.7.11.1]
* IKBKB (100033031): inhibitor of nuclear factor kappa [K07209; EC 2.7.11.10]
* IKBKG (100022918): inhibitor of nuclear factor kappa [K07210]
* ZAP70 (100025187): tyrosine-protein kinase ZAP-70 [K07360; EC 2.7.10.2]
* LAT (103104196): linker for activation of T-cells [K07362]
* HIF1A (100027212): hypoxia inducible factor 1 alpha subunit [K08268]
* RUNX1 (100025525): runt related transcription factor 1 [K08367]
* RXRA (100019466): retinoid X receptor alpha [K08524]
* RXRB (100027006): retinoid X receptor beta [K08525]
* RXRG (100016615): retinoid X receptor gamma [K08526]
* RARA (100015353): retinoic acid receptor alpha [K08527]
* RORA (100022410): RAR related orphan receptor A [K08532]
* RORC (100019046): RAR related orphan receptor C [K08534]
* 100011653: aryl hydrocarbon receptor-like [K09093]
* AHR (100021129): aryl hydrocarbon receptor [K09093]
* 103093117: aryl hydrocarbon receptor-like [K09093]
* IRF4 (100028788): interferon regulatory factor 4 [K09445]
* 100619304: interferon regulatory factor 4-like [K09445]
* FOXP3 (100019598): forkhead box P3 [K10163]
* TBX21 (100019545): T-box 21 [K10166]
* 103091998: T-box transcription factor TBX21-like [K10166]
* TRB (100010040): T-cell receptor beta-2 chain [K10785]
* 100617727: T-cell receptor beta-2 chain [K10785]
* JAK1 (100031307): Janus kinase 1 [K11217; EC 2.7.10.2]
* JAK3 (100010720): Janus kinase 3 [K11218; EC 2.7.10.2]
* TYK2 (100012931): tyrosine kinase 2 [K11219; EC 2.7.10.2]
* STAT1 (100028917): signal transducer and activator of transcription 1 [K11220]
* STAT5A (100012174): signal transducer and activator of transcription 5A [K11223]
* STAT5B (100011470): signal transducer and activator of transcription 5B [K11224]
* STAT6 (100012148): signal transducer and activator of transcription 6 [K11225]
* TGFB1 (100019183): transforming growth factor beta 1 [K13375]
* NFATC2 (100028435): nuclear factor of activated T-cells 2 [K17332]
* GATA3 (100010702): GATA binding protein 3 [K17895]
* PRKCQ (100010321): protein kinase [K18052; EC 2.7.11.13]
* IL27RA (103096891): interleukin 27 receptor subunit alpha [K19598]
* IL27 (100014555): interleukin 27 [K22629]
* EBI3 (100022641): Epstein-Barr virus induced 3 [K24476]

Name of this pathway: Th17 cell differentiation - Monodelphis domestica (gray short-tailed opossum)
KEGG pathway mdo04659
Class: Organismal Systems > Immune system
